5-phospho-alpha-D-ribose 1-diphosphate biosynthesis in Sphaerisporangium rubeum

Class: Metabolic intermediate biosynthesis. Proteins placed by automatic annotation (unreviewed entries).

Sub-pathway: 5-phospho-alpha-D-ribose 1-diphosphate from D-ribose 5-phosphate (route I)
Step 1 of 1: ribose-phosphate diphosphokinase (EC 2.7.6.1). Genes: prs (BJ992_005826, A0A7X0IK31)
  D-ribose 5-phosphate + ATP = 5-phospho-alpha-D-ribose 1-diphosphate + AMP + H(+) [RHEA:15609]
